Organism: Jiangella alba. Proteins placed by automatic annotation (unreviewed entries).

Sub-pathway: IMP from hypoxanthine
Step 1 of 1: hypoxanthine phosphoribosyltransferase (EC 2.4.2.8). Genes: SAMN04488561_4227 (A0A1H5PH43)
  IMP + diphosphate = hypoxanthine + 5-phospho-alpha-D-ribose 1-diphosphate [RHEA:17973]
  GMP + diphosphate = guanine + 5-phospho-alpha-D-ribose 1-diphosphate [RHEA:25424]

Pathway: IMP biosynthesis via salvage pathway (purine metabolism) in Jiangella alba.
